# Fatty Acid Oxidation (Butanoate) (SMP0372982)

Organism: Prevotella pallens ATCC 700821
Category: Metabolite Pathway / Metabolic
Propagated by homology from SMP0001033

## Summary
Fatty acid oxidation is also known as beta-oxidation. Fatty acids are an important energy source because they are anhydrous and can be reduced. Fatty acids are good sources of energy as they yield more energy than carbohydrates. The fatty acid oxidation pathway degrades fatty acids into acetyl-CoA under anaerobic and aerobic conditions. Enzymes of this pathway can process short and long chain fatty acids. The first step in the pathway is the conversion of acyl-CoA to enoyl-CoA. The pathway continues in a cycle, each turn removing two carbon atoms from the input acyl-CoA to produce acetyl-CoA. Each turn also produces NADH.

## Reactions among these elements
1. Butyryl-CoA + an oxidized electron-transfer flavoprotein  + Hydrogen Ion => Crotonoyl-CoA + Reduced electron-transfer flavoprotein

## Proteins
3-oxoacyl-[acyl-carrier-protein] synthase 2

## Genes in the diagram
menB, HMPREF9144_1589, HMPREF9144_1307, fabF

## Compounds and other labels in the diagram
3-Hydroxybutyryl-CoA; Acetoacetyl-CoA; Acetyl-CoA; Adenosine monophosphate; Adenosine triphosphate; an oxidized electron-transfer flavoprotein ; Butyric acid; Butyryl-CoA; Coenzyme A; Crotonoyl-CoA; Hydrogen Ion; NAD; NADH; Protein; Reduced electron-transfer flavoprotein; Water